Organism: Salmonella enterica subsp. arizonae. Proteins placed by automatic annotation (unreviewed entries).

Member: diguanylate cyclase (EC 2.7.7.65). Genes: pleD (NCTC7307_02298, A0A2X4T9U3)
  2 GTP = 3',3'-c-di-GMP + 2 diphosphate [RHEA:24898]
Other members. Genes: bscB_1 (NCTC7307_00228, A0A2X4SWB8), bscB_2 (NCTC7307_00229, A0A2X4TAW6)

Pathway: bacterial cellulose biosynthesis (glycan metabolism) in Salmonella enterica subsp. arizonae.
